# O-Antigen repeat unit biosynthesis - Bombilactobacillus folatiphilus
KEGG pathway bfp00542
Organism: Bombilactobacillus folatiphilus (Prokaryotes > Bacteria > Bacilli > Bombilactobacillus)
Genes are placed on KEGG's reference pathway by orthology. The organism may not use every step.
Only part of this genome's gene assignments is listed here.
Class: Metabolism > Glycan biosynthesis and metabolism

## Genes
* MOO45_05725: undecaprenyl/decaprenyl-phosphate alpha-N-acetylglucosaminyl 1-phosphate transferase [K02851; EC 2.7.8.33, 2.7.8.35]
